A KEGG organism pathway
Organism: Pseudomonas protegens Pf-5 (Prokaryotes > Bacteria > other Gammaproteobacteria > Pseudomonas)
Projected from a reference pathway through KEGG orthologs, so not all of it need apply to this organism.

Interactions and regulation (reference wiring, genes placed by orthology)
  Key: -> activation, -| inhibition, => induced expression, =| repressed expression, --- binding, -+- dissociation, ..> indirect effect, -/- lost interaction, ... state change.
  C18G peptide -> phoQ
  phoQ -> phoP
  phoP => arnB; arnC; arnA; PFL_3046 [arnD]; arnT_1/arnT_2; PFL_3048 [arnE]; PFL_3049 [arnF]
  Polymyxin B (INN)/Colistin (INN) -> PFL_2638 [parS]
  PFL_2638 [parS] -> PFL_2637 [parR]
  PFL_2637 [parR] => arnB; arnC; arnA; PFL_3046 [arnD]; arnT_1/arnT_2; PFL_3048 [arnE]; PFL_3049 [arnF]
  aprA/aprX -| LL-37
  PFL_1593 [cpxR] => amiC/PFL_0563 [amiABC]; mucD; dsbA; ppiA
  acrA/emhA/PFL_3616 [acrA] --- emhB/acrB/PFL_3617 [acrB]
  the complex of acrA/emhA/PFL_3616 [acrA] + emhB/acrB/PFL_3617 [acrB] --- fitE/PFL_0537 [tolC]/PFL_2945 [tolC]
  lpxA -> KDO2-lipid A

Genes
  phoQ (PFL_4469): sensor protein PhoQ [K07637; EC 2.7.13.3]
  phoP (PFL_4470): DNA-binding response regulator PhoP [K07660]
  PFL_2638: putative sensor protein RstB [K18072; EC 2.7.13.3]
  PFL_2637: putative transcriptional regulatory protein RstA [K18073]
  arnB (PFL_3043): UDP-4-amino-4-deoxy-L-arabinose--oxoglutarate aminotransferase [K07806; EC 2.6.1.87]
  arnC (PFL_3044): undecaprenyl-phosphate 4-deoxy-4-formamido-L-arabinose transferase [K10012; EC 2.4.2.53]
  arnA (PFL_3045): bifunctional polymyxin resistance protein ArnA [K10011; EC 2.1.2.13, 1.1.1.305]
  PFL_3046: polysaccharide deacetylase family protein [K13014; EC 3.5.1.-]
  arnT_1 (PFL_3047): undecaprenyl phosphate-alpha-4-amino-4-deoxy-L-arabinose arabinosyl transferase [K07264; EC 2.4.2.43]
  arnT_2 (PFL_4461): undecaprenyl phosphate-alpha-4-amino-4-deoxy-L-arabinose arabinosyl transferase [K07264; EC 2.4.2.43]
  PFL_3048: multidrug resistance protein, SMR family [K12962]
  PFL_3049: membrane protein [K12963]
  aprA (PFL_3210): extracellular alkaline metalloprotease AprA [K01406; EC 3.4.24.40]
  aprX (PFL_2483): metallopeptidase AprX [K01406; EC 3.4.24.40]
  PFL_1593: DNA-binding response regulator [K07662]
  amiC (PFL_6176): N-acetylmuramoyl-L-alanine amidase [K01448; EC 3.5.1.28]
  PFL_0563: N-acetylmuramoyl-L-alanine amidase [K01448; EC 3.5.1.28]
  mucD (PFL_1451): serine protease MucD [K04771; EC 3.4.21.107]
  dsbA (PFL_0085): thiol:disulfide interchange protein DsbA [K03673; EC 1.8.4.15]
  ppiA (PFL_1542): peptidyl-prolyl cis-trans isomerase A [K03767; EC 5.2.1.8]
  acrA (PFL_3270): acriflavine resistance protein A [K03585]
  emhA (PFL_1332): efflux transporter, membrane fusion protein subunit EmhA [K03585]
  PFL_3616: efflux transporter, RND family, MFP subunit [K03585]
  emhB (PFL_1331): efflux transporter, permease protein EmhB [K18138]
  acrB (PFL_3271): acriflavine resistance protein B [K18138]
  PFL_3617: RND transporter, HAE1 family [K18138]
  PFL_0537: type I secretion outer membrane protein, TolC family [K12340]
  fitE (PFL_2984): type I secretion outer membrane protein FitE [K12340]
  PFL_2945: outer membrane efflux protein [K12340]
  lpxA (PFL_1188): acyl-[acyl-carrier-protein]-UDP-N-acetylglucosamine O-acyltransferase [K00677; EC 2.3.1.129]
  PFL_1251: putative membrane protein [K14205; EC 2.3.2.3]

The pathway described above: Cationic antimicrobial peptide (CAMP) resistance - Pseudomonas protegens Pf-5
KEGG pathway pfl01503
Class: Human Diseases > Drug resistance: antimicrobial
